L-phenylalanine degradation in Aspergillus bertholletiae

Class: Amino-acid degradation. Proteins placed by automatic annotation (unreviewed entries).

Sub-pathway: acetoacetate and fumarate from L-phenylalanine
Step 6 of 6: fumarylacetoacetase (EC 3.7.1.2). Genes: BDV26DRAFT_269631 (A0A5N7AXQ0), BDV26DRAFT_255720 (A0A5N7BHP2), BDV26DRAFT_255123 (A0A5N7BJ37), BDV26DRAFT_287859 (A0A5N7BMM0)
  4-fumarylacetoacetate + H2O = acetoacetate + fumarate + H(+) [RHEA:10244]

Not placed at a step:
Other members. Genes: BDV26DRAFT_274222 (A0A5N7ATR1), BDV26DRAFT_35822 (A0A5N7AXM8), BDV26DRAFT_269632 (A0A5N7AY08)
